Menaquinone biosynthesis in Haliangium ochraceum DSM 14365

Class: Quinol/quinone metabolism. Proteins placed by automatic annotation (unreviewed entries).

Sub-pathway: menaquinol from 1,4-dihydroxy-2-naphthoate
Step 1 of 2: 1,4-dihydroxy-2-naphthoate polyprenyltransferase (EC 2.5.1.74). Genes: menA (Hoch_5718, D0LH50)
  an all-trans-polyprenyl diphosphate + 1,4-dihydroxy-2-naphthoate + H(+) = a 2-demethylmenaquinol + CO2 + diphosphate [RHEA:26478]
Step 2 of 2: demethylmenaquinone methyltransferase (EC 2.1.1.163). Genes: menG (Hoch_5715, D0LH47)
  a 2-demethylmenaquinol + S-adenosyl-L-methionine = a menaquinol + S-adenosyl-L-homocysteine + H(+) [RHEA:42640]

Not placed at a step:
Member: 2-succinyl-5-enolpyruvyl-6-hydroxy-3-cyclohexene-1-carboxylic-acid synthase (EC 2.2.1.9). Genes: menD (Hoch_5717, D0LH49)
  isochorismate + 2-oxoglutarate + H(+) = 5-enolpyruvoyl-6-hydroxy-2-succinyl-cyclohex-3-ene-1-carboxylate + CO2 [RHEA:25593]
Member: 1,4-dihydroxy-2-naphthoyl-CoA synthase (EC 4.1.3.36). Genes: menB (Hoch_6464, D0LQC4)
  2-succinylbenzoyl-CoA + H(+) = 1,4-dihydroxy-2-naphthoyl-CoA + H2O [RHEA:26562]
